A KEGG organism pathway
Organism: Streptomyces chartreusis (Prokaryotes > Bacteria > Actinomycetota > Streptomyces)
Derived from the reference map by orthology, which does not show that the pathway is active here.

[Reaction sequence 1 (genes listed for only part of it)]
(1) Tetrahydrofolate <=> 5,10-Methylenetetrahydrofolate. 5,10-Methylenetetrahydrofolate + Glycine + H2O <=> Tetrahydrofolate + L-Serine (R00945, EC 2.1.2.1). Catalysed by glycine hydroxymethyltransferase: CP983_39650, CP983_13350, CP983_13930, CP983_16575.
(2) 5,10-Methylenetetrahydrofolate <=> 5,10-Methenyltetrahydrofolate. 5,10-Methylenetetrahydrofolate + NADP+ <=> 5,10-Methenyltetrahydrofolate + NADPH (R01220, EC 1.5.1.5). Catalysed by methylenetetrahydrofolate dehydrogenase (NADP+) / methenyltetrahydrofolate cyclohydrolase: CP983_39605, CP983_16740.
(3) 5,10-Methenyltetrahydrofolate <=> 10-Formyltetrahydrofolate. 5,10-Methenyltetrahydrofolate + H2O <=> 10-Formyltetrahydrofolate + H+ (R01655, EC 3.5.4.9). Catalysed by methylenetetrahydrofolate dehydrogenase (NADP+) / methenyltetrahydrofolate cyclohydrolase: CP983_39605, CP983_16740.
(4) 10-Formyltetrahydrofolate <=> Tetrahydrofolate. Reaction R00943. No gene is listed for this step.

[Further reactions]
- 5-Methyltetrahydrofolate <=> Tetrahydrofolate. 5-Methyltetrahydrofolate + L-Homocysteine <=> Tetrahydrofolate + L-Methionine (R00946, EC 2.1.1.13). Catalysed by 5-methyltetrahydrofolate--homocysteine methyltransferase: metH (CP983_34730).
- Tetrahydrofolate <=> 5,10-Methylenetetrahydrofolate. [Protein]-S8-aminomethyldihydrolipoyllysine + Tetrahydrofolate <=> Dihydrolipoylprotein + 5,10-Methylenetetrahydrofolate + Ammonia (R04125, EC 2.1.2.10). Catalysed by glycine cleavage system T protein (aminomethyltransferase): gcvT (CP983_13340).
- 5,10-Methylenetetrahydrofolate <=> Tetrahydrofolate. 5,10-Methylenetetrahydrofolate + dUMP + NADPH + H+ <=> Tetrahydrofolate + dTMP + NADP+ (R06613, EC 2.1.1.148). Catalysed by thymidylate synthase (FAD): CP983_11865.
- 5,10-Methylenetetrahydrofolate => 5-Methyltetrahydrofolate. 5-Methyltetrahydrofolate + NAD+ <=> 5,10-Methylenetetrahydrofolate + NADH + H+ (R07168, EC 1.5.1.54). Catalysed by methylenetetrahydrofolate reductase (NADH): metF (CP983_31770), CP983_39565, metF (CP983_28035).
- 5,10-Methenyltetrahydrofolate => Folinic acid. Folinic acid <=> 5,10-Methenyltetrahydrofolate + H2O (R02300, EC 2.1.2.10). Catalysed by glycine cleavage system T protein (aminomethyltransferase): gcvT.
- Folinic acid => 5,10-Methenyltetrahydrofolate. ATP + Folinic acid + H+ <=> ADP + Orthophosphate + 5,10-Methenyltetrahydrofolate (R02301, EC 6.3.3.2). Catalysed by 5-formyltetrahydrofolate cyclo-ligase: CP983_25175.
- 5,10-Methenyltetrahydrofolate => Tetrahydrofolate. 5'-Phosphoribosylglycinamide + 5,10-Methenyltetrahydrofolate + H2O <=> 5'-Phosphoribosyl-N-formylglycinamide + Tetrahydrofolate (R04326, EC 2.1.2.2). Catalysed by phosphoribosylglycinamide formyltransferase 1: CP983_16805.
- 10-Formyltetrahydrofolate => Tetrahydrofolate. 10-Formyltetrahydrofolate + H2O <=> Formate + Tetrahydrofolate (R00944, EC 3.5.1.10). Catalysed by formyltetrahydrofolate deformylase: purU (CP983_39575), purU (CP983_39630), purU (CP983_24005).
- 10-Formyltetrahydrofolate => Tetrahydrofolate. L-Methionyl-tRNA + 10-Formyltetrahydrofolate <=> Tetrahydrofolate + N-Formylmethionyl-tRNA (R03940, EC 2.1.2.9). Catalysed by methionyl-tRNA formyltransferase: CP983_35830, CP983_41490.
- 10-Formyltetrahydrofolate <=> Tetrahydrofolate. 10-Formyltetrahydrofolate + 5'-Phosphoribosylglycinamide <=> Tetrahydrofolate + 5'-Phosphoribosyl-N-formylglycinamide (R04325, EC 2.1.2.2). Catalysed by phosphoribosylglycinamide formyltransferase 1: CP983_16805.
- 10-Formyltetrahydrofolate <=> Tetrahydrofolate. 10-Formyltetrahydrofolate + 1-(5'-Phosphoribosyl)-5-amino-4-imidazolecarboxamide <=> Tetrahydrofolate + 1-(5'-Phosphoribosyl)-5-formamido-4-imidazolecarboxamide (R04560, EC 2.1.2.3). Catalysed by phosphoribosylaminoimidazolecarboxamide formyltransferase / IMP cyclohydrolase: purH (CP983_16800).

This pathway is One carbon pool by folate - Streptomyces chartreusis.
KEGG pathway scha00670
Class: Metabolism > Metabolism of cofactors and vitamins

[Modules complete in this genome]
- Cysteine biosynthesis, homocysteine + serine => cysteine (M00338)
- Betaine biosynthesis, choline => betaine (M00555)
- Glycine cleavage system (M00621)
